DTDP-L-rhamnose biosynthesis in Krasilnikoviella flava

Class: Carbohydrate biosynthesis. Proteins placed by automatic annotation (unreviewed entries).

Other members. Genes: SAMN04324258_0260 (A0A1T5IAP5)
